# Starch and sucrose metabolism - Bacteroides helcogenes
KEGG pathway bhl00500
Organism: Bacteroides helcogenes (Prokaryotes > Bacteria > Bacteroidota > Bacteroides)
Projected from a reference pathway through KEGG orthologs, so not all of it need apply to this organism.
Class: Metabolism > Carbohydrate metabolism

[Glycogen degradation, glycogen => glucose-6P (module M00855, complete in this genome)]
(1) Starch => D-Glucose 1-phosphate. Starch + Orthophosphate <=> Amylose + D-Glucose 1-phosphate (R02111, EC 2.4.1.1). Catalysed by glycogen phosphorylase: Bache_2019; 4-alpha-glucanotransferase: Bache_0004; pullulanase: Bache_3045.
(2) D-Glucose 1-phosphate <=> D-Glucose 6-phosphate (R08639, EC 5.4.2.2). Catalysed by phosphoglucomutase: Bache_1995.

[Further reactions]
- ADP-glucose => Amylose. ADP-glucose + Amylose <=> ADP + Amylose (R02421, EC 2.4.1.21). Catalysed by starch synthase: Bache_1457.
- Amylose <=> Starch (R02110, EC 2.4.1.18). Catalysed by 1,4-alpha-glucan branching enzyme: Bache_2373.
- D-Glucose 1-phosphate => CDP-glucose. CTP + D-Glucose 1-phosphate <=> Diphosphate + CDP-glucose (R00956, EC 2.7.7.33). Catalysed by glucose-1-phosphate cytidylyltransferase: Bache_1965.
- D-Glucose => D-Glucose 6-phosphate. ATP + D-Glucose <=> ADP + D-Glucose 6-phosphate (R00299, EC 2.7.1.2). Catalysed by glucokinase: Bache_0254, Bache_0065, Bache_1619.
- D-Glucose 6-phosphate <=> D-Fructose 6-phosphate (R00771, EC 5.3.1.9). Catalysed by glucose-6-phosphate isomerase: Bache_3340.
- Cellobiose => D-Glucose. Cellobiose + H2O <=> 2 D-Glucose (R00306, EC 3.2.1.21). Catalysed by beta-glucosidase: Bache_0238, Bache_0609, Bache_0522, Bache_0447, Bache_1480, Bache_R0042, Bache_1668.
- Cellulose => Cellodextrin. Cellulose + H2O <=> Cellulose + Cellodextrin (R11307, EC 3.2.1.4). Catalysed by endoglucanase: Bache_0610.
- Cellodextrin => Cellobiose + D-Glucose. Cellodextrin + (n-2) H2O <=> (n-2) D-Glucose + Cellobiose (R02887, EC 3.2.1.21). Catalysed by beta-glucosidase: Bache_0238, Bache_0609, Bache_0522, Bache_0447, Bache_1480, Bache_R0042, Bache_1668.
- Cellodextrin <=> Cellobiose (R11308, EC 3.2.1.4). Catalysed by endoglucanase: Bache_0610.
- Starch => D-Glucose. Starch + H2O <=> D-Glucose + Starch (R01790, EC 3.2.1.3). Catalysed by glucan 1,4-alpha-glucosidase: Bache_1672.
- Starch <=> Dextrin + Maltose (R02112, EC 3.2.1.1). Catalysed by alpha-amylase: Bache_1455.
- Maltose => D-Glucose. Maltose + H2O <=> 2 D-Glucose (R00028, EC 3.2.1.20). Catalysed by alpha-glucosidase: Bache_0240.
- Maltose => D-Glucose + beta-D-Glucose 1-phosphate. Maltose + Orthophosphate <=> D-Glucose + beta-D-Glucose 1-phosphate (R01555, EC 2.4.1.8). Catalysed by maltose phosphorylase: Bache_3076.
- Maltose => D-Glucose + Amylose. Amylose + n D-Glucose <=> n Maltose (R05196, EC 2.4.1.25). Catalysed by 4-alpha-glucanotransferase: Bache_0004.
- Dextrin => D-Glucose. Dextrin + H2O <=> D-Glucose + Dextrin (R01791, EC 3.2.1.3). Catalysed by glucan 1,4-alpha-glucosidase: Bache_1672.
- Maltodextrin => Maltose. Maltodextrin + H2O <=> Maltose (R11262, EC 3.2.1.1). Catalysed by alpha-amylase: Bache_1455.
- Sucrose => D-Glucose + D-Fructose. Sucrose + H2O <=> D-Fructose + D-Glucose (R00801, EC 3.2.1.20). Catalysed by alpha-glucosidase: Bache_0240.
- D-Fructose => D-Fructose 6-phosphate. ATP + D-Fructose <=> ADP + D-Fructose 6-phosphate (R00760, EC 2.7.1.4). Catalysed by fructokinase: Bache_0616, Bache_3125.
- beta-D-Glucoside => D-Glucose. beta-D-Glucoside + H2O <=> D-Glucose + ROH (R03527, EC 3.2.1.21). Catalysed by beta-glucosidase: Bache_0238, Bache_0609, Bache_0522, Bache_0447, Bache_1480, Bache_R0042, Bache_1668.

[Modules complete in this genome]
- Glycogen degradation, glycogen => glucose-6P (M00855)
